Tetrahydrofolate biosynthesis in Pseudohoeflea suaedae

Class: Cofactor biosynthesis. Proteins placed by automatic annotation (unreviewed entries).

Sub-pathway: 2-amino-4-hydroxy-6-hydroxymethyl-7,8-dihydropteridine diphosphate from 7,8-dihydroneopterin triphosphate
Step 3 of 4: dihydroneopterin aldolase (EC 4.1.2.25). Genes: folB (E2A64_12130, A0A4R5PK14)
  7,8-dihydroneopterin = 6-hydroxymethyl-7,8-dihydropterin + glycolaldehyde [RHEA:10540]

Sub-pathway: 7,8-dihydrofolate from 2-amino-4-hydroxy-6-hydroxymethyl-7,8-dihydropteridine diphosphate and 4-aminobenzoate
Step 2 of 2: tetrahydrofolate synthase (EC 6.3.2.17). Genes: E2A64_01545 (A0A4R5PQG1)
  (6S)-5,6,7,8-tetrahydrofolyl-(gamma-L-Glu)(n) + L-glutamate + ATP = (6S)-5,6,7,8-tetrahydrofolyl-(gamma-L-Glu)(n+1) + ADP + phosphate + H(+) [RHEA:10580]

Sub-pathway: 5,6,7,8-tetrahydrofolate from 7,8-dihydrofolate
Step 1 of 1: dihydrofolate reductase (EC 1.5.1.3). Genes: E2A64_16160 (A0A4R5PHC5)
  (6S)-5,6,7,8-tetrahydrofolate + NADP(+) = 7,8-dihydrofolate + NADPH + H(+) [RHEA:15009]

Not placed at a step:
Other members. Genes: folK (E2A64_12135, A0A4V3A732)
